Polypeptide chain elongation in Paenibacillus popilliae ATCC 14706

Class: Protein biosynthesis. Proteins placed by automatic annotation (unreviewed entries).

Other members. Genes: efp (PPOP_2410, M9LB72)
